choline biosynthesis I

Organism: Zea mays CML277
Source: MaizeGDB_E2P2_CML277 E2P2 pathway table (computationally predicted pathway/genome database)

Reaction steps:
1. H+ + L-serine => ethanolamine + CO2 (EC 4.1.1; RXN-5641)
   no enzyme is linked to this step in the database
2. ethanolamine + ATP => H+ + O-phosphoethanolamine + ADP (EC 2.7.1.82; ETHANOLAMINE-KINASE-RXN)
   enzyme: ethanolamine kinase, encoded by Zm00024ab027700, Zm00024ab101760, Zm00024ab157570, Zm00024ab299430, Zm00024ab320710, Zm00024ab344600
3. S-adenosyl-L-methionine + O-phosphoethanolamine => H+ + S-adenosyl-L-homocysteine + N-methylethanolamine phosphate (EC 2.1.1.103; 2.1.1.103-RXN)
   enzyme: phosphoethanolamine N-methyltransferase, encoded by Zm00024ab046490, Zm00024ab110770, Zm00024ab115840, Zm00024ab158700, Zm00024ab225220, Zm00024ab226980, Zm00024ab254740, Zm00024ab269390, Zm00024ab300240, Zm00024ab348670, Zm00024ab353300, Zm00024ab368720, Zm00024ab375730
4. S-adenosyl-L-methionine + N-methylethanolamine phosphate => H+ + N-dimethylethanolamine phosphate + S-adenosyl-L-homocysteine (EC 2.1.1.103; RXN-5642)
   no enzyme is linked to this step in the database
5. S-adenosyl-L-methionine + N-dimethylethanolamine phosphate => H+ + phosphocholine + S-adenosyl-L-homocysteine (EC 2.1.1.103; RXN-5643)
   no enzyme is linked to this step in the database
6. phosphocholine + H2O => choline + phosphate (EC 3.1.3.75; RXN-5647; location: periplasm (sensu Gram-negative Bacteria))
   enzyme: phosphoethanolamine/phosphocholine phosphatase, encoded by Zm00024ab244030

Genes (20): Zm00024ab027700, Zm00024ab101760, Zm00024ab157570, Zm00024ab299430, Zm00024ab320710, Zm00024ab344600, Zm00024ab046490, Zm00024ab110770, Zm00024ab115840, Zm00024ab158700, Zm00024ab225220, Zm00024ab226980, Zm00024ab254740, Zm00024ab269390, Zm00024ab300240, Zm00024ab348670, Zm00024ab353300, Zm00024ab368720, Zm00024ab375730, Zm00024ab244030

Identifier: PWY-3385
Pathway class: Choline Biosynthesis
Linked pathways: phosphocholine -> choline biosynthesis III; choline -> glycine betaine biosynthesis III (plants)
Evidence in the reference record: computational
References: PMID 7748903

Summary (from the reference record of this pathway):
General information: Choline is a fundamental metabolite in plants because of its contribution to the synthesis of the membrane phospholipid phosphatidylcholine, which accounts for 40 to 60% of lipids in non-plastid plant membranes [PMID 12215503]. Choline is also a precursor for the formation of glycine betaine (glycine betaine biosynthesis III (plants)) in certain plants such as spinach, where this osmoprotectant is accumulated and confers also tolerance to salinity, drought, and other environmental stresses. In addition choline has been recognized as an essential nutrient for humans [PMID 11481443]. The choline biosynthetic pathway enables plants to decouple choline synthesis from lipid metabolism (Kennedy pathway - diacylglycerol and triacylglycerol biosynthesis) and provides them with the metabolic flexibility to adapt to environmental conditions where large and variable amounts of choline are beneficial for survival [PMID 11461929]. Pathway information: The first step in choline biosynthesis is the direct decarboxylation of serine to ethanolamine [PMID 11461929], which is catalyzed by a serine decarboxylase unique to plants [PMID 14634155]. Ethanolamine is widely recognized as the entrance compound to choline biosynthesis. The synthesis of choline from ethanolamine may take place at three parallel pathways, where three consecutive N-methylation steps are carried out either on free bases, phospho-bases, or phosphatidyl-bases [PMID 11481443]. Although choline biosynthesis accommodates different pathways in plants, most of them share the enzymatic step forming phosphoethanolamine. The N-methylation, catalyzed by the phosphoethanolamine N-methyltransferase (PEAMT), is considered to be the committing step exerting a major control over flux throughout the pathway. It has been demonstrated that the PEAMT of spinach catalyzes all three N-methylations necessary to yield phosphocholine. The confirmed intermediates of this pathway have been determined as monomethyl- and dimethylphosphoethanolamine [PMID 10799484]. However, Weretilnyk and coworkers [PMID 12228655] argued that the N-methylation of those three steps may be exercised by two different enzymes as they found a different behavior of the enzyme(s) in response to different light settings. The pathway displayed (methylation pathway) represents the main biosynthetic route as found in the chenopods family. The N-methylation may also occur species-specific on the free-base level or the phosphatidyl-base level as shown for soybean, castor bean and barley. Consequently, it has been assumed that the reactions embedded in the nucleotide and methylation pathways may be two characteristics of one overall phosphoaminoalcohol pathway for the formation of phosphatidylcholine in plants. The further metabolic fate of phosphocholine is also species-specific. Phosphocholine can either be directly dephosphorylated to release choline as observed in spinach [PMID 12232019] or incorporated into phosphatidylcholine with the subsequent release of choline, as in tobacco [PMID 10806254]. It has also been suggested that the hydrolization of sinapine yielding sinapic acid and cholin (sinapate ester biosynthesis) may contribute to the content of free choline in plants. The biosynthesis of choline appears to be regulated by a feedback response of phosphocholine inhibiting its own synthesis by decreasing N-methyltransferase (PEAMT) activities involved in the pathway [PMID 10799484]. Pre-growth of carrot and soybean suspension cells as well as Lemna paucicostata in choline enriched culture medium caused a significant decrease of methylated derivatives of phosphoethanolamine. In contrast, the activity of PEAMT was considerably increased when plants were exposed to salt stress [PMID 10799484] [PMID 12232019], which is consistent with the high demand for choline as osmoprotectant precursor in such plants.
